One subsystem of Nitrospira sp. isolate NOB03 (Dengtongchu/Genome-metabolic-model), a genome-scale metabolic model of Nitrospira sp.: 3 reactions and 2 genes.
The model file names no subsystems; reactions are grouped by the subsystem or pathway that their identifiers have in BiGG, VMH, KEGG or MetaCyc, so a group may be only a fragment of its pathway.

1. Anthranilate synthase 2, EC 4.1.3.27
   Chorismate + Ammonium -> Anthranilate + H2O + H+ + Pyruvate  (cytosol)
   Genes: MEX5218485_1
   KEGG R00985; MetaNetX MNXR95844

2. O2XOADOX
   2 Oxoadipate + CoA + 5 H+ + NAD+ <-> CO2 + Glutaryl-CoA + NADH  (cytosol)
   Genes: MEX5216915_1

3. SKDH_1
   3-Dehydroshikimate + H+ + NADH -> NAD+ + Shikimate  (cytosol)

Subsystem: Phenylalanine, tyrosine and tryptophan biosynthesis